Organism: Solanum tuberosum
Source: MapMan bin assignment (Mercator4 v7, UniTato)

Genes assigned to this bin (1):
- Soltu.DM.01G025560

MapMan bin: RNA processing > mRNA modification > RNA 5'-end processing > RNA-dependent RNase P complex > component *(POP3/RPP38)
Identifier: 15.4.1.2.3
Parent bin: RNA processing > mRNA modification > RNA 5'-end processing > RNA-dependent RNase P complex
